Pantothenate/CoA biosynthesis in Asticcacaulis excentricus CB 48 CS 48

Genome GCF_000175215.2 (Alphaproteobacteria); 7 of 13 orthologous groups present.

- PanB, Ketopantoate hydroxymethyltransferase (COG0413; EC 2.1.2.11): ASTEX_RS13325 (WP_013480158.1, 273 aa)
  (6R)-5,10-methylene-5,6,7,8-tetrahydrofolate + 3-methyl-2-oxobutanoate + H2O = 2-dehydropantoate + (6S)-5,6,7,8-tetrahydrofolate
- PanE, Ketopantoate reductase (COG1893; EC 1.1.1.169): ASTEX_RS03965 (WP_013478320.1, 296 aa)
  (R)-pantoate + NADP(+) = 2-dehydropantoate + NADPH + H(+)
- PanD, Aspartate 1-decarboxylase (COG0853; EC 4.1.1.11): ASTEX_RS01400 (WP_013477818.1, 121 aa)
  L-aspartate + H(+) = beta-alanine + CO2
- PanC, Pantothenate synthetase (pantoate--beta-alanine ligase, AMP-forming) (COG0414; EC 6.3.2.1): ASTEX_RS07435 (WP_013478995.1, 286 aa)
  (R)-pantoate + beta-alanine + ATP = (R)-pantothenate + AMP + diphosphate + H(+)
- CoaBC, Phosphopantothenoylcysteine synthetase (COG0452; EC 4.1.1.36;EC 6.3.2.5): ASTEX_RS00295 (WP_041658374.1, 399 aa)
  N-[(R)-4-phosphopantothenoyl]-L-cysteine + H(+) = (R)-4'-phosphopantetheine + CO2; (R)-4'-phosphopantothenate + L-cysteine + CTP = N-[(R)-4-phosphopantothenoyl]-L-cysteine + CMP + diphosphate + H(+)
- CoaD, Phosphopantetheine adenylyltransferase (COG0669; EC 2.7.7.3): ASTEX_RS15385 (WP_013480556.1, 163 aa)
  (R)-4'-phosphopantetheine + ATP + H(+) = 3'-dephospho-CoA + diphosphate
- CoaE, Dephospho-CoA kinase (COG0237; EC 2.7.1.24): ASTEX_RS00730 (WP_013477686.1, 196 aa)
  3'-dephospho-CoA + ATP = ADP + CoA + H(+)
Not found in this genome: GadA (COG0076), aPPS (COG1701), CoaA (COG1072), PanK (COG5146), PoK (COG1829), CAB4 (COG1019)
